Organism: Streptomyces variegatus. Proteins placed by automatic annotation (unreviewed entries).

Sub-pathway: L-histidine from 5-phospho-alpha-D-ribose 1-diphosphate
Step 1 of 9: ATP phosphoribosyltransferase (EC 2.4.2.17). Genes: hisG (UK15_20895, A0A0M2GQJ0)
  1-(5-phospho-beta-D-ribosyl)-ATP + diphosphate = 5-phospho-alpha-D-ribose 1-diphosphate + ATP [RHEA:18473]
Step 2 of 9: phosphoribosyl-ATP diphosphatase (EC 3.6.1.31). Genes: hisE (UK15_20900, A0A0M2GNT6)
  1-(5-phospho-beta-D-ribosyl)-ATP + H2O = 1-(5-phospho-beta-D-ribosyl)-5'-AMP + diphosphate + H(+) [RHEA:22828]
Step 3 of 9: phosphoribosyl-AMP cyclohydrolase (EC 3.5.4.19); phosphoribosyl-ATP diphosphatase (EC 3.6.1.31). Genes: hisI (UK15_10125, A0A0M2GQ62)
  1-(5-phospho-beta-D-ribosyl)-5'-AMP + H2O = 1-(5-phospho-beta-D-ribosyl)-5-[(5-phospho-beta-D-ribosylamino)methylideneamino]imidazole-4-carboxamide [RHEA:20049]
  1-(5-phospho-beta-D-ribosyl)-ATP + H2O = 1-(5-phospho-beta-D-ribosyl)-5'-AMP + diphosphate + H(+) [RHEA:22828]
Step 4 of 9: 1-(5-phosphoribosyl)-5-[(5-phosphoribosylamino)methylideneamino]imidazole-4-carboxamide isomerase (EC 5.3.1.16); phosphoribosylanthranilate isomerase (EC 5.3.1.24). Genes: priA (UK15_10105, A0A0M2GWH0)
  1-(5-phospho-beta-D-ribosyl)-5-[(5-phospho-beta-D-ribosylamino)methylideneamino]imidazole-4-carboxamide = 5-[(5-phospho-1-deoxy-D-ribulos-1-ylimino)methylamino]-1-(5-phospho-beta-D-ribosyl)imidazole-4-carboxamide [RHEA:15469]
  N-(5-phospho-beta-D-ribosyl)anthranilate = 1-(2-carboxyphenylamino)-1-deoxy-D-ribulose 5-phosphate [RHEA:21540]
Step 5 of 9: imidazole glycerol-phosphate synthase (EC 4.3.2.10). Genes: hisF (UK15_10115, A0A0M2GV39)
  5-[(5-phospho-1-deoxy-D-ribulos-1-ylimino)methylamino]-1-(5-phospho-beta-D-ribosyl)imidazole-4-carboxamide + L-glutamine = D-erythro-1-(imidazol-4-yl)glycerol 3-phosphate + 5-amino-1-(5-phospho-beta-D-ribosyl)imidazole-4-carboxamide + L-glutamate + H(+) [RHEA:24793]
Step 5 of 9: imidazole glycerol-phosphate synthase (EC 4.3.2.10); glutaminase (EC 3.5.1.2). Genes: hisH (UK15_10100, A0A0M2GQ55)
  5-[(5-phospho-1-deoxy-D-ribulos-1-ylimino)methylamino]-1-(5-phospho-beta-D-ribosyl)imidazole-4-carboxamide + L-glutamine = D-erythro-1-(imidazol-4-yl)glycerol 3-phosphate + 5-amino-1-(5-phospho-beta-D-ribosyl)imidazole-4-carboxamide + L-glutamate + H(+) [RHEA:24793]
  L-glutamine + H2O = L-glutamate + NH4(+) [RHEA:15889]
Step 6 of 9: imidazoleglycerol-phosphate dehydratase (EC 4.2.1.19). Genes: hisB (UK15_10090, A0A0M2GV33)
  D-erythro-1-(imidazol-4-yl)glycerol 3-phosphate = 3-(imidazol-4-yl)-2-oxopropyl phosphate + H2O [RHEA:11040]
Step 7 of 9: histidinol-phosphate transaminase (EC 2.6.1.9). Genes: hisC (UK15_10085, A0A0M2GWW4)
  L-histidinol phosphate + 2-oxoglutarate = 3-(imidazol-4-yl)-2-oxopropyl phosphate + L-glutamate [RHEA:23744]
Step 8 of 9: histidinol-phosphatase (EC 3.1.3.15). Genes: UK15_35990 (A0A0M2GC62)
  L-histidinol phosphate + H2O = L-histidinol + phosphate [RHEA:14465]
Step 9 of 9: histidinol dehydrogenase (EC 1.1.1.23). Genes: hisD (UK15_10080, A0A0M2GWG5)
  L-histidinol + 2 NAD(+) + H2O = L-histidine + 2 NADH + 3 H(+) [RHEA:20641]

Pathway: L-histidine biosynthesis (amino-acid biosynthesis) in Streptomyces variegatus.
